Histidine metabolism - Nocardiopsis alba
KEGG pathway nal00340
Organism: Nocardiopsis alba (Prokaryotes > Bacteria > Actinomycetota > Nocardiopsis)
Derived from the reference map by orthology, which does not show that the pathway is active here.
Only part of this genome's gene assignments is listed here.
Class: Metabolism > Amino acid metabolism

Histidine biosynthesis, PRPP => histidine (module M00026, complete in this genome):
1) 5-Phospho-alpha-D-ribose 1-diphosphate <=> 1-(5-Phospho-D-ribosyl)-ATP. 1-(5-Phospho-D-ribosyl)-ATP + Diphosphate <=> ATP + 5-Phospho-alpha-D-ribose 1-diphosphate (R01071, EC 2.4.2.17). Catalysed by ATP phosphoribosyltransferase: hisG (B005_1764).
2) 1-(5-Phospho-D-ribosyl)-ATP => Phosphoribosyl-AMP. 1-(5-Phospho-D-ribosyl)-ATP + H2O <=> Phosphoribosyl-AMP + Diphosphate (R04035, EC 3.6.1.31). Catalysed by phosphoribosyl-ATP pyrophosphohydrolase: hisE (B005_1765).
3) Phosphoribosyl-AMP => 5-(5-Phospho-D-ribosylaminoformimino)-1-(5-phosphoribosyl)-imidazole-4-carboxamide. Phosphoribosyl-AMP + H2O <=> 5-(5-Phospho-D-ribosylaminoformimino)-1-(5-phosphoribosyl)-imidazole-4-carboxamide (R04037, EC 3.5.4.19). Catalysed by phosphoribosyl-AMP cyclohydrolase: B005_3845.
4) 5-(5-Phospho-D-ribosylaminoformimino)-1-(5-phosphoribosyl)-imidazole-4-carboxamide <=> N-(5'-Phospho-D-1'-ribulosylformimino)-5-amino-1-(5''-phospho-D-ribosyl)-4-imidazolecarboxamide (R04640, EC 5.3.1.16). Catalysed by phosphoribosyl isomerase A: B005_3838.
5) N-(5'-Phospho-D-1'-ribulosylformimino)-5-amino-1-(5''-phospho-D-ribosyl)-4-imidazolecarboxamide => D-erythro-1-(Imidazol-4-yl)glycerol 3-phosphate. N-(5'-Phospho-D-1'-ribulosylformimino)-5-amino-1-(5''-phospho-D-ribosyl)-4-imidazolecarboxamide + L-Glutamine <=> D-erythro-1-(Imidazol-4-yl)glycerol 3-phosphate + 1-(5'-Phosphoribosyl)-5-amino-4-imidazolecarboxamide + L-Glutamate (R04558, EC 4.3.2.10). Catalysed by imidazole glycerol-phosphate synthase subunit HisF: hisF (B005_3839); imidazole glycerol-phosphate synthase subunit HisH: hisH (B005_3837).
6) D-erythro-1-(Imidazol-4-yl)glycerol 3-phosphate => 3-(Imidazol-4-yl)-2-oxopropyl phosphate. D-erythro-1-(Imidazol-4-yl)glycerol 3-phosphate <=> 3-(Imidazol-4-yl)-2-oxopropyl phosphate + H2O (R03457, EC 4.2.1.19). Catalysed by imidazoleglycerol-phosphate dehydratase: hisB (B005_3835).
7) 3-(Imidazol-4-yl)-2-oxopropyl phosphate <=> L-Histidinol phosphate. L-Histidinol phosphate + 2-Oxoglutarate <=> 3-(Imidazol-4-yl)-2-oxopropyl phosphate + L-Glutamate (R03243, EC 2.6.1.9). Catalysed by histidinol-phosphate aminotransferase: B005_2221, B005_3834.
8) L-Histidinol phosphate => L-Histidinol. L-Histidinol phosphate + H2O <=> L-Histidinol + Orthophosphate (R03013, EC 3.1.3.15). Catalysed by histidinol-phosphatase: hisN (B005_0966).
9) L-Histidinol => L-Histidinal. L-Histidinol + NAD+ <=> L-Histidinal + NADH + H+ (R03012, EC 1.1.1.23). Catalysed by histidinol dehydrogenase: hisD (B005_3833).
10) L-Histidinal => L-Histidine. L-Histidinal + H2O + NAD+ <=> L-Histidine + NADH + H+ (R01163, EC 1.1.1.23). Catalysed by histidinol dehydrogenase: hisD.

Histidine degradation, histidine => N-formiminoglutamate => glutamate (module M00045, complete in this genome):
1) L-Histidine => Urocanate. L-Histidine <=> Urocanate + Ammonia (R01168, EC 4.3.1.3). Catalysed by histidine ammonia-lyase: B005_1443, hutH (B005_5565).
2) Urocanate => 4-Imidazolone-5-propanoate. 4-Imidazolone-5-propanoate <=> Urocanate + H2O (R02914, EC 4.2.1.49). Catalysed by urocanate hydratase: hutU (B005_5564).
3) 4-Imidazolone-5-propanoate => N-Formimino-L-glutamate. 4-Imidazolone-5-propanoate + H2O <=> N-Formimino-L-glutamate (R02288, EC 3.5.2.7). Catalysed by imidazolonepropionase: B005_3589, hutI (B005_5561).
4) N-Formimino-L-glutamate => N-Formyl-L-glutamate. Reaction R02286.
5) N-Formyl-L-glutamate => L-Glutamate. Reaction R00525.
  Alternative to steps 4-5: N-Formimino-L-glutamate => L-Glutamate. N-Formimino-L-glutamate + H2O <=> L-Glutamate + Formamide (R02285, EC 3.5.3.8). Catalysed by formiminoglutamase: hutG (B005_2506).

Ergothioneine biosynthesis, bacteria, histidine => ergothioneine (module M01062, partly present):
1) L-Glutamate + L-Cysteine => gamma-L-Glutamyl-L-cysteine. ATP + L-Glutamate + L-Cysteine <=> ADP + Orthophosphate + gamma-L-Glutamyl-L-cysteine (R00894, EC 6.3.2.2). Catalysed by glutamate---cysteine ligase: B005_3532.
2) New starting compound: L-Histidine => Hercynine. L-Histidine + 3 S-Adenosyl-L-methionine + H+ <=> Hercynine + 3 S-Adenosyl-L-homocysteine (R01169, EC 2.1.1.44). Catalysed by L-histidine Nalpha-methyltransferase: B005_3535.
3) gamma-L-Glutamyl-L-cysteine + Hercynine => gamma-L-Glutamyl-S-(hercyn-2-yl)-L-cysteine S-oxide. Hercynine + gamma-L-Glutamyl-L-cysteine + Oxygen <=> gamma-L-Glutamyl-S-(hercyn-2-yl)-L-cysteine S-oxide + H2O (R11013, EC 1.14.99.50). Catalysed by gamma-glutamyl hercynylcysteine S-oxide synthase: B005_3533.
4) gamma-L-Glutamyl-S-(hercyn-2-yl)-L-cysteine S-oxide => S-(Hercyn-2-yl)-L-cysteine S-oxide. gamma-L-Glutamyl-S-(hercyn-2-yl)-L-cysteine S-oxide + H2O <=> S-(Hercyn-2-yl)-L-cysteine S-oxide + L-Glutamate (R11021, EC 3.5.1.118). Catalysed by gamma-glutamyl hercynylcysteine S-oxide hydrolase: B005_3534.
5) S-(Hercyn-2-yl)-L-cysteine S-oxide => Ergothioneine. Reaction R11023.

Further reactions:
  Imidazole-4-acetaldehyde => Imidazole-4-acetate. Imidazole-4-acetaldehyde + NAD+ + H2O <=> Imidazole-4-acetate + NADH + H+ (R04065, EC 1.2.1.3). Catalysed by aldehyde dehydrogenase (NAD+): B005_0205, B005_0518, B005_4874.
  L-Histidine => Histamine. L-Histidine <=> Histamine + CO2 (R01167, EC 4.1.1.22). Catalysed by histidine decarboxylase: B005_4073.
  N-Methylhistamine => Methylimidazole acetaldehyde. N-Methylhistamine + H2O + Oxygen <=> Methylimidazole acetaldehyde + Ammonia + Hydrogen peroxide (R04674, EC 1.4.3.4). Catalysed by monoamine oxidase: B005_4112.

Modules complete in this genome:
  Histidine biosynthesis, PRPP => histidine (M00026)
  Histidine degradation, histidine => N-formiminoglutamate => glutamate (M00045)
